Stk25
Organism: Mus musculus (translated from human by orthology)
Modification: phosphorylation
Protein name: Serine/threonine-protein kinase 25

Substrates and sites (the sources may list a subunit or partner of the modifying enzyme):
Ccm2: Ser393 [PhosphoSite, SIGNOR; PMID 22782892]
Pdcd10: Ser39 [PhosphoSite, SIGNOR; PMID 19370760]; Thr43 [PhosphoSite, SIGNOR; PMID 19370760]
Sav1: Thr26 [REACH, SIGNOR; PMID 32292165]
Stk25: Thr174 [HPRD, KEA, PhosphoSite; PMID 15037601, 18452278]
Ywhaz: Ser58 [HPRD, KEA, PhosphoSite, REACH, phosphoELM; PMID 15037601, 21081103]